# Carbon fixation in photosynthetic organisms - Alicyclobacillus dauci
KEGG pathway adau00710
Organism: Alicyclobacillus dauci (Prokaryotes > Bacteria > Bacilli > Alicyclobacillus)
The steps and any description are KEGG's general ones. This genome's genes are matched to them by orthology.
Class: Metabolism > Energy metabolism

## CAM (Crassulacean acid metabolism), dark (module M00168, complete in this genome)
(1) Phosphoenolpyruvate + CO2 => Oxaloacetate. Orthophosphate + Oxaloacetate <=> H2O + Phosphoenolpyruvate + CO2 (R00345, EC 4.1.1.31). Catalysed by phosphoenolpyruvate carboxylase: ppc (NZD86_07945).
(2) Oxaloacetate => (S)-Malate. (S)-Malate + NAD+ <=> Oxaloacetate + NADH + H+ (R00342, EC 1.1.1.37). Catalysed by malate dehydrogenase: mdh (NZD86_05505), NZD86_08385.

## Reductive pentose phosphate cycle (Calvin cycle) (module M00165, partly present)
(1) CO2 + D-Ribulose 1,5-bisphosphate => 3-Phospho-D-glycerate. Reaction R00024. No gene is listed for this step.
(2) 3-Phospho-D-glycerate => 3-Phospho-D-glyceroyl phosphate. ATP + 3-Phospho-D-glycerate <=> ADP + 3-Phospho-D-glyceroyl phosphate (R01512, EC 2.7.2.3). Catalysed by phosphoglycerate kinase: NZD86_19510.
(3) 3-Phospho-D-glyceroyl phosphate => D-Glyceraldehyde 3-phosphate. D-Glyceraldehyde 3-phosphate + Orthophosphate + NAD+ <=> 3-Phospho-D-glyceroyl phosphate + NADH + H+ (R01061, EC 1.2.1.12, 1.2.1.59). Catalysed by glyceraldehyde 3-phosphate dehydrogenase (phosphorylating): gap (NZD86_06275); glyceraldehyde-3-phosphate dehydrogenase (NAD(P)+) (phosphorylating): gap (NZD86_06975). Alternatively: D-Glyceraldehyde 3-phosphate + Orthophosphate + NADP+ <=> 3-Phospho-D-glyceroyl phosphate + NADPH + H+ (R01063, EC 1.2.1.59). Catalysed by glyceraldehyde-3-phosphate dehydrogenase (NAD(P)+) (phosphorylating): gap.
(4) D-Glyceraldehyde 3-phosphate <=> Glycerone phosphate (R01015, EC 5.3.1.1). Catalysed by triosephosphate isomerase (TIM): tpiA (NZD86_19505).
(5) D-Glyceraldehyde 3-phosphate + Glycerone phosphate => D-Fructose 1,6-bisphosphate. D-Fructose 1,6-bisphosphate <=> Glycerone phosphate + D-Glyceraldehyde 3-phosphate (R01068, EC 4.1.2.13). Catalysed by fructose-bisphosphate aldolase, class II: NZD86_07850; fructose-bisphosphate aldolase, class I: NZD86_07955.
(6) D-Fructose 1,6-bisphosphate => D-Fructose 6-phosphate. D-Fructose 1,6-bisphosphate + H2O <=> D-Fructose 6-phosphate + Orthophosphate (R00762, EC 3.1.3.11). Catalysed by fructose-1,6-bisphosphatase II: glpX (NZD86_16730).
(7) D-Fructose 6-phosphate + D-Glyceraldehyde 3-phosphate <=> D-Erythrose 4-phosphate + D-Xylulose 5-phosphate (R01067, EC 2.2.1.1). Catalysed by transketolase: tkt (NZD86_10500), tkt (NZD86_10625), tkt (NZD86_16710).
(8) D-Erythrose 4-phosphate + Glycerone phosphate => Sedoheptulose 1,7-bisphosphate. Sedoheptulose 1,7-bisphosphate <=> Glycerone phosphate + D-Erythrose 4-phosphate (R01829, EC 4.1.2.13). Catalysed by fructose-bisphosphate aldolase, class II: NZD86_07850; fructose-bisphosphate aldolase, class I: NZD86_07955.
(9) From the product of step 7: D-Erythrose 4-phosphate + D-Fructose 6-phosphate => Sedoheptulose 7-phosphate + D-Glyceraldehyde 3-phosphate. Sedoheptulose 7-phosphate + D-Glyceraldehyde 3-phosphate <=> D-Erythrose 4-phosphate + D-Fructose 6-phosphate (R08575, EC 2.2.1.2). Catalysed by transaldolase: tal (NZD86_10485), fsa (NZD86_10620), fsa (NZD86_22430).
(10) From the product of step 8: Sedoheptulose 1,7-bisphosphate => Sedoheptulose 7-phosphate. Reaction R01845. No gene is listed for this step.
(11) Sedoheptulose 7-phosphate + D-Glyceraldehyde 3-phosphate <=> D-Ribose 5-phosphate + D-Xylulose 5-phosphate (R01641, EC 2.2.1.1). Catalysed by transketolase: tkt.
(12) D-Ribose 5-phosphate <=> D-Ribulose 5-phosphate (R01056, EC 5.3.1.6). Catalysed by ribose 5-phosphate isomerase A: rpiA (NZD86_10675); ribose 5-phosphate isomerase B: rpiB (NZD86_10460), rpiB (NZD86_10495).
(13) From the product of step 11: D-Xylulose 5-phosphate => D-Ribulose 5-phosphate. D-Ribulose 5-phosphate <=> D-Xylulose 5-phosphate (R01529, EC 5.1.3.1). Catalysed by ribulose-phosphate 3-epimerase: rpe (NZD86_14465).
(14) D-Ribulose 5-phosphate => D-Ribulose 1,5-bisphosphate. Reaction R01523. No gene is listed for this step.

## Further reactions
- Pyruvate => Phosphoenolpyruvate. ATP + Pyruvate + Orthophosphate <=> AMP + Phosphoenolpyruvate + Diphosphate (R00206, EC 2.7.9.1). Catalysed by pyruvate, orthophosphate dikinase: ppdK (NZD86_07005).

## Modules complete in this genome
- CAM (Crassulacean acid metabolism), dark (M00168)
